Organism: Rattus norvegicus (translated from human by orthology)
Evidence: text mining, prediction, high-throughput screens or automatic expansion of pathway diagrams; not curated as such by hand

Text-mined or predicted regulation:
A6JUS1 induces transcription of [this gene product] [ExTRI; PMID 21398698]
Hes1 (Transcription factor HES-1) induces transcription of [this gene product] [ExTRI; PMID 21398698]
Transcription factors without a cited paper, each regulates transcription of [this gene product]: A0A8I5ZMQ8, Fos, Hnf4a [PAZAR, DoRothEA confidence D]; Egr1 [ENCODE-proximal, PAZAR, DoRothEA confidence D]; Maz, Neurod1 [ReMap, DoRothEA confidence D]; Prdm14, Zfp263 [HOCOMOCO, PAZAR, DoRothEA confidence C]; Srebf1 [HOCOMOCO, ReMap, DoRothEA confidence C]

Target: A0A0G2KAB1
Identifier: A0A0G2KAB1